# RNA polymerase - Actinidia eriantha (wild kiwifruit)
KEGG pathway aew03020
Organism: Actinidia eriantha (wild kiwifruit) (Eukaryotes > Plants > Eudicots > Actinidiaceae)
Projected from a reference pathway through KEGG orthologs, so not all of it need apply to this organism.
Class: Genetic Information Processing > Transcription

Genes
* NRPA1 (130790046): DNA-directed RNA polymerase I subunit 1 [K02999; EC 2.7.7.6]
* 130786295: DNA-directed RNA polymerase I subunit RPA12 [K03000]
* NRPA2 (130794179): DNA-directed RNA polymerase I subunit 2 isoform X1 [K03002; EC 2.7.7.6]
* 130786081: DNA-directed RNA polymerase II subunit RPB1-like [K03006; EC 2.7.7.6]
* 130787834: DNA-directed RNA polymerase II subunit RPB1 isoform X1 [K03006; EC 2.7.7.6]
* 130770134: DNA-directed RNA polymerases I, II, and III subunit RPABC5 [K03007]
* 130795427: DNA-directed RNA polymerases I, II, and III subunit RPABC5 [K03007]
* 130783056: DNA-directed RNA polymerases II, IV and V subunit 11 [K03008]
* 130795563: DNA-directed RNA polymerases II, IV and V subunit 11 [K03008]
* 130755141: DNA-directed RNA polymerases II, IV and V subunit 12 isoform X1 [K03009]
* 130762003: DNA-directed RNA polymerases II, IV and V subunit 12 [K03009]
* 130783558: DNA-directed RNA polymerase II subunit RPB2-like [K03010; EC 2.7.7.6]
* 130788989: DNA-directed RNA polymerase II subunit RPB2-like isoform X1 [K03010; EC 2.7.7.6]
* 130795449: LOW QUALITY PROTEIN: DNA-directed RNA polymerase II subunit RPB2-like [K03010; EC 2.7.7.6]
* 130781759: DNA-directed RNA polymerases II, IV and V subunit 3-like [K03011]
* 130786820: LOW QUALITY PROTEIN: DNA-directed RNA polymerases II, IV and V subunit 3-like [K03011]
* NRPB4 (130776714): DNA-directed RNA polymerase II subunit 4 [K03012]
* 130794956: DNA-directed RNA polymerases IV and V subunit 4-like isoform X1 [K03012]
* 130756662: DNA-directed RNA polymerase V subunit 5A-like [K03013]
* 130771517: DNA-directed RNA polymerases II and IV subunit 5A-like [K03013]
* 130789227: DNA-directed RNA polymerase V subunit 5A-like [K03013]
* NRPB5 (130790305): DNA-directed RNA polymerases II and IV subunit 5A [K03013]
* 130792739: DNA-directed RNA polymerase V subunit 5A-like [K03013]
* 130772944: DNA-directed RNA polymerases II and V subunit 6B-like [K03014]
* 130791601: DNA-directed RNA polymerases II and V subunit 6B-like [K03014]
* 130761202: DNA-directed RNA polymerase II subunit RPB7 [K03015]
* 130791238: DNA-directed RNA polymerase II subunit RPB7-like [K03015]
* 130765336: DNA-directed RNA polymerases II and V subunit 8A-like [K03016]
* 130794781: DNA-directed RNA polymerases II and V subunit 8A-like isoform X1 [K03016]
* 130794784: DNA-directed RNA polymerases II and V subunit 8A-like [K03016]
* 130796449: DNA-directed RNA polymerases II, IV and V subunit 8B-like [K03016]
* NRPB9A (130771310): DNA-directed RNA polymerases II, IV and V subunit 9A [K03017]
* NRPC1 (130762965): DNA-directed RNA polymerase III subunit 1 isoform X1 [K03018; EC 2.7.7.6]
* 130782883: DNA-directed RNA polymerase III subunit RPC11 [K03019]
* RPC14 (130794793): DNA-directed RNA polymerases I and III subunit RPAC2 [K03020]
* NRPC2 (130755754): DNA-directed RNA polymerase III subunit 2 isoform X1 [K03021; EC 2.7.7.6]
* 130761912: DNA-directed RNA polymerase III subunit RPC3 [K03023]
* 130794655: DNA-directed RNA polymerase III subunit RPC7 [K03024]
* 130761664: DNA-directed RNA polymerase III subunit RPC6 [K03025]
* 130773727: uncharacterized protein LOC130773727 [K03027]
* 130767816: LOW QUALITY PROTEIN: DNA-directed RNA polymerase subunit alpha-like [K03040; EC 2.7.7.6]
* rpoA (32956835): RNA polymerase a-subunit [K03040; EC 2.7.7.6]
* rpoB (32956796): RNA polymerase b-subunit [K03043; EC 2.7.7.6]
* rpoC2 (32956794): RNA polymerase b'-subunit [K03046; EC 2.7.7.6]
* rpoC1 (32956795): RNA polymerase b'-subunit [K03046; EC 2.7.7.6]
* NRPD1A (130765839): DNA-directed RNA polymerase IV subunit 1-like [K16250; EC 2.7.7.6]
* 130780311: DNA-directed RNA polymerase V subunit 1-like [K16251; EC 2.7.7.6]
* 130786066: DNA-directed RNA polymerase V subunit 1-like [K16251; EC 2.7.7.6]
* 130757149: DNA-directed RNA polymerases IV and V subunit 2-like [K16252; EC 2.7.7.6]
* 130792742: LOW QUALITY PROTEIN: DNA-directed RNA polymerases IV and V subunit 2-like [K16252; EC 2.7.7.6]
